Pyridoxal 5'-phosphate salvage in Hanseniaspora opuntiae

Class: Cofactor metabolism. Proteins placed by automatic annotation (unreviewed entries).

Other members. Genes: AWRI3578_g3027 (A0A1E5R8N4)
